Organism: Vicingus serpentipes. Proteins placed by automatic annotation (unreviewed entries).

Sub-pathway: S-adenosylmethioninamine from S-adenosyl-L-methionine
Step 1 of 1: adenosylmethionine decarboxylase (EC 4.1.1.50). Genes: speE (FRY74_09835, A0A5C6RTR5)
  S-adenosyl-L-methionine + H(+) = S-adenosyl 3-(methylsulfanyl)propylamine + CO2 [RHEA:15981]

Pathway: S-adenosylmethioninamine biosynthesis (amine and polyamine biosynthesis) in Vicingus serpentipes.
